Nucleotide metabolism > purines > catabolism > urate oxidase (UOX)
Lolium perenne, MapMan bin assignment (PLAZA 5.0)

Identifier: 6.1.5.5
Parent bin: Nucleotide metabolism > purines > catabolism

Genes assigned to this bin (1):
- V3.Lp_chr3_0G20272
